# "misc > oxidases - copper, flavone etc;secondary metabolism > sulfur-containing > glucosinolates > synthesis

Organism: Chlamydomonas reinhardtii
Source: MapMan bin assignment (MapMan 3, JGI v5.5)

"misc > oxidases - copper, flavone etc;secondary metabolism > sulfur-containing > glucosinolates > synthesis > aliphatic (1):
- CHLRE_03g167150v5 (uncharacterized protein)

Parent bin: "misc > oxidases - copper, flavone etc;secondary metabolism > sulfur-containing > glucosinolates
Child terms with annotated genes: "misc > oxidases - copper, flavone etc;secondary metabolism > sulfur-containing > glucosinolates > synthesis > aliphatic (1)
